urate conversion to allantoin I

Organism: Manihot esculenta
Source: CassavaCyc table of unknown date (computationally predicted pathway/genome database)

Identifier: PWY-5691
Pathway class: Urate Degradation
Linked pathways: (S)-(+)-allantoin -> Allantoin Degradation
Evidence in the reference record: computational, experimental
References: PMID 1998721

Summary (from the reference record of this pathway):
The purine degradation pathway plays an important role in nitrogen metabolism in most organisms. The final product of de novo purine biosynthesis, IMP, is degraded through sequential enzymatic steps into urate, which contains a high level of nitrogen [PMID 11891236] (see purine nucleotides degradation I (plants)). In most organisms, including some bacteria, plants, and certain animals, urate is metabolized via a common pathway, producing the stereospecific form (S)-(+)-allantoin as the final product [PMID 16317038]. Some organisms that are not able to degrade urate include humans, apes, birds and reptiles [PMID 16462750]. It has previously been thought that allantoin is formed from urate in a single step, catalyzed by sepiapterin reductase. However, it is now established that the process involves three different enzymes [PMID 16462750]. In the first step of the pathway factor-independent urate hydroxylase catalyzes the conversion of urate to 5-hydroxyisourate. 5-hydroxyisourate is relatively unstable, and indeed decomposes in vitro to yield allantoin. However, this spontaneous reaction is unlikely to be physiologically relevant, because spontaneous decomposition yields racemic allantoin, while organisms contain mostly the (S)-(+)-allantoin enantiomer. An enzyme that catalyzes the hydrolysis of the N1-C6 bond of 5-hydroxyisourate, forming 2-oxo-4-hydroxy-4-carboxy-5-ureidoimidazoline, has been discovered and isolated from Glycine max [PMID 10567345]. An enzyme that catalyzes the decarboxylation of 2-oxo-4-hydroxy-4-carboxy-5-ureidoimidazoline to (S)-(+)-allantoin was first discovered in mouse [PMID 16462750] and later purified from Arabidopsis thaliana col[PMID 20167108, 20511299] and Bacillus subtilis [PMID 17567580]. This pathway is part of various metaboilc processes, including both degradative pathways, such as the degradation of purines to glyoxylate and urea or ammonia, and biosynthetic pathways, such as the plant biosynthesis of ureides, which is part of the mechanism used by tropical legumes to trasport the nitrogen fixed by their bacterial symbionts in the root nodules to the rest of the plant (see ureide biosynthesis).

Reaction steps:
1. urate + dioxygen + H2O => (S)-5-hydroxyisourate + hydrogen peroxide (EC 1.7.3.3; URATE-OXIDASE-RXN)
   enzyme: urate hydroxylase, encoded by Manes.10G059900
2. (S)-5-hydroxyisourate + H2O => (S)-2-oxo-4-hydroxy-4-carboxy-5-ureidoimidazoline + H+ (EC 3.5.2.17; 3.5.2.17-RXN)
   enzyme: 5-hydroxyisourate hydrolase, encoded by Manes.08G055700
3. H+ + (S)-2-oxo-4-hydroxy-4-carboxy-5-ureidoimidazoline => (S)-(+)-allantoin + CO2 (EC 4.1.1.97; RXN-6201)
   enzyme: 5-hydroxy-2-oxo-4-ureido-2,5-dihydro-1H imidazole-5-carboxylate decarboxylase, encoded by Manes.08G055700

Genes (2): Manes.10G059900, Manes.08G055700
